Galactose metabolism in Lachnoclostridium phytofermentans ISDg
Subsystem of EMBL GEMs Lachnoclostridium phytofermentans ISDg, a genome-scale metabolic model of Lachnoclostridium phytofermentans ISDg. It holds 4 reactions and 3 genes.
The model file names no subsystems; reactions are grouped by the subsystem or pathway that their identifiers have in BiGG, VMH, KEGG or MetaCyc, so a group may be only a fragment of its pathway.

- Alpha-D-Galactose 1-phosphate + H+ + UTP <=> Diphosphate + UDPgalactose in the cytosol. Galactose 1 phosphate uridylyltransferase (EC 2.7.7.64), encoded by WP_012199193.1.
- H2O + Raffinose => D-Galactose + Sucrose in the cytosol. Raffinose galactohydrolase (EC 3.2.1.22), encoded by WP_012201064.1.
- H2O + Tryptophanyl-beta-D-glucuronide => D-Glucuronate + H+ + L-Tryptophan in the cytosol. Beta-glucuronidase (tryptophanyl), encoded by WP_012198561.1.
- L-Tryptophan + UDP-D-glucuronate <=> UDP + Tryptophanyl-beta-D-glucuronide in the cytosol. Glucuronosyltransferase (tryptophanyl), no gene assigned.